TCA cycle, glyoxylate bypass in Thioalkalivibrio nitratireducens DSM 14787

Genome GCF_000321415.2 (Gammaproteobacteria); 2 of 2 orthologous groups present.

- AceA, Isocitrate lyase (COG2224; EC 4.1.3.1): TVNIR_RS10560 (WP_015259024.1, 440 aa)
  D-threo-isocitrate = glyoxylate + succinate
- AceB, Malate synthase (COG2225; EC 2.3.3.9): TVNIR_RS10525 (WP_015259017.1, 730 aa)
  glyoxylate + acetyl-CoA + H2O = (S)-malate + CoA + H(+)
